Pathway: Cysteine and methionine metabolism - Piscinibacterium candidicorallinum
KEGG pathway pcaz00270
Organism: Piscinibacterium candidicorallinum (Prokaryotes > Bacteria > Betaproteobacteria > Piscinibacterium)
Projected from a reference pathway through KEGG orthologs, so not all of it need apply to this organism.
Only part of this genome's gene assignments is listed here.
Class: Metabolism > Amino acid metabolism

[Methionine degradation (module M00035, partly present)]
1. L-Methionine => S-Adenosyl-L-methionine. Orthophosphate + Diphosphate + S-Adenosyl-L-methionine <=> ATP + L-Methionine + H2O (R00177, EC 2.5.1.6). Catalysed by S-adenosylmethionine synthetase: metK (ACMDW7_01860).
2. S-Adenosyl-L-methionine => S-Adenosyl-L-homocysteine. Reaction R04858.
3. S-Adenosyl-L-homocysteine => L-Homocysteine. S-Adenosyl-L-homocysteine + H2O <=> Adenosine + L-Homocysteine (R00192, EC 3.13.2.1). Catalysed by adenosylhomocysteinase: ahcY (ACMDW7_01870).
4. L-Serine + L-Homocysteine => L-Cystathionine. Reaction R01290.

[Further reactions]
- S-Adenosyl-L-methionine => S-Adenosylmethioninamine. S-Adenosyl-L-methionine + H+ <=> S-Adenosylmethioninamine + CO2 (R00178, EC 4.1.1.50). Catalysed by S-adenosylmethionine decarboxylase: speD (ACMDW7_15555).
- 5'-Methylthioadenosine => S-Methyl-5-thio-D-ribose 1-phosphate. 5'-Methylthioadenosine + Orthophosphate <=> Adenine + S-Methyl-5-thio-D-ribose 1-phosphate (R01402, EC 2.4.2.28). Catalysed by purine-nucleoside/S-methyl-5'-thioadenosine phosphorylase / adenosine deaminase: pgeF (ACMDW7_09080).
- 4-Phospho-L-aspartate => L-Aspartate 4-semialdehyde. L-Aspartate 4-semialdehyde + Orthophosphate + NADP+ <=> 4-Phospho-L-aspartate + NADPH + H+ (R02291, EC 1.2.1.11). Catalysed by aspartate-semialdehyde dehydrogenase: asd (ACMDW7_11140).
- L-Homoserine <=> O-Succinyl-L-homoserine. Succinyl-CoA + L-Homoserine <=> CoA + O-Succinyl-L-homoserine (R01777, EC 2.3.1.46). Catalysed by homoserine O-acetyltransferase/O-succinyltransferase: metX (ACMDW7_00490).
- L-Serine <=> O-Acetyl-L-serine. L-Serine + Acetyl-CoA <=> O-Acetyl-L-serine + CoA (R00586, EC 2.3.1.30). Catalysed by serine O-acetyltransferase: cysE (ACMDW7_10245).
- L-Homoserine => O-Acetyl-L-homoserine. Acetyl-CoA + L-Homoserine <=> CoA + O-Acetyl-L-homoserine (R01776, EC 2.3.1.31). Catalysed by homoserine O-acetyltransferase/O-succinyltransferase: metX.
- 2-Oxobutanoate <=> (S)-2-Aminobutanoate. (S)-2-Aminobutanoate + 2-Oxoglutarate <=> 2-Oxobutanoate + L-Glutamate (R10991, EC 2.6.1.42). Catalysed by branched-chain amino acid aminotransferase: ACMDW7_12045.
- (S)-2-Aminobutanoate => gamma-L-Glutamyl-L-2-aminobutyrate. ATP + L-Glutamate + (S)-2-Aminobutanoate <=> ADP + Orthophosphate + gamma-L-Glutamyl-L-2-aminobutyrate (R10993, EC 6.3.2.2). Catalysed by glutamate---cysteine ligase: gshA (ACMDW7_00455).
- Mercaptopyruvate => Pyruvate. Mercaptopyruvate + Thioredoxin <=> Hydrogen sulfide + Pyruvate + Thioredoxin disulfide (R03105, EC 2.8.1.2). Catalysed by thiosulfate/3-mercaptopyruvate sulfurtransferase: ACMDW7_11210.
- O-Phospho-L-serine <=> 3-Phosphonooxypyruvate. O-Phospho-L-serine + 2-Oxoglutarate <=> 3-Phosphonooxypyruvate + L-Glutamate (R04173, EC 2.6.1.52). Catalysed by phosphoserine aminotransferase: serC (ACMDW7_10845).
- O-Acetyl-L-serine => S-Sulfo-L-cysteine. O-Acetyl-L-serine + Thiosulfate <=> S-Sulfo-L-cysteine + Acetate (R03132, EC 2.5.1.144). Catalysed by S-sulfo-L-cysteine synthase (O-acetyl-L-serine-dependent): cysM (ACMDW7_11030).
- (2R)-3-Sulfolactate <=> 3-Sulfopyruvate. (2R)-3-Sulfolactate + NAD+ <=> 3-Sulfopyruvate + NADH + H+ (R07136, EC 1.1.1.37). Catalysed by malate dehydrogenase: ACMDW7_07295.

[Modules complete in this genome]
- Cysteine biosynthesis, serine => cysteine (M00021)
